EMBL GEMs Halobacillus salinus Marseille P2480: Glyoxylate and dicarboxylate metabolism
Organism: Halobacillus salinus Marseille P2480
4 reactions and 6 genes.
The model file names no subsystems; reactions are grouped by the subsystem or pathway that their identifiers have in BiGG, VMH, KEGG or MetaCyc, so a group may be only a fragment of its pathway.

reaction | equation | compartment | EC | gene rule | PMID
GLYCTO1: Glycolate oxidase | Glycolate + O2 => Glyoxylate + Hydrogen peroxide | cytosol | 1.1.3.15 | WP_079477662.1 or WP_079478089.1 | -
GLXO1: Glyoxylate oxidase | Glyoxylate + H2O + NAD+ => 2 H+ + NADH + Oxalate | cytosol | - | WP_079477146.1 or WP_079477760.1 | -
SPT_syn: Serine-glyoxilate aminotransferase | Glyoxylate + L-Serine <=> Glycine + Hydroxypyruvate | cytosol | 2.6.1.45 | WP_079477519.1 | -
GLYO1: Glycine oxidase | Glycine + H2O + O2 => Glyoxylate + Hydrogen peroxide + Ammonium | cytosol | 1.4.3.19, 1.4.3.3 | WP_079479874.1 | -